# Pyrimidine metabolism - Kozakia baliensis
KEGG pathway kba00240
Organism: Kozakia baliensis (Prokaryotes > Bacteria > Alphaproteobacteria > Kozakia)
Derived from the reference map by orthology, which does not show that the pathway is active here.
Only part of this genome's gene assignments is listed here.
Class: Metabolism > Nucleotide metabolism

[Pyrimidine degradation, uracil => beta-alanine, thymine => 3-aminoisobutanoate (module M00046, complete in this genome)]
1. Uracil <=> 5,6-Dihydrouracil. 5,6-Dihydrouracil + NAD+ <=> Uracil + NADH + H+ (R00977, EC 1.3.1.1). Catalysed by dihydropyrimidine dehydrogenase (NAD+) subunit PreT: A0U89_15970; dihydropyrimidine dehydrogenase (NAD+) subunit PreA: A0U89_15975.
2. 5,6-Dihydrouracil <=> 3-Ureidopropionate. 5,6-Dihydrouracil + H2O <=> 3-Ureidopropionate (R02269, EC 3.5.2.2). Catalysed by dihydropyrimidinase: A0U89_15995.
3. 3-Ureidopropionate => beta-Alanine. 3-Ureidopropionate + H2O <=> beta-Alanine + CO2 + Ammonia (R00905, EC 3.5.1.6). Catalysed by beta-ureidopropionase / N-carbamoyl-L-amino-acid hydrolase: A0U89_15980.
4. New starting compound: Thymine <=> (R)-5,6-Dihydrothymine. (R)-5,6-Dihydrothymine + NAD+ <=> Thymine + NADH + H+ (R11026, EC 1.3.1.1). Catalysed by dihydropyrimidine dehydrogenase (NAD+) subunit PreT: A0U89_15970; dihydropyrimidine dehydrogenase (NAD+) subunit PreA: A0U89_15975.
5. (R)-5,6-Dihydrothymine <=> (R)-3-Ureidoisobutyrate. (R)-5,6-Dihydrothymine + H2O <=> (R)-3-Ureidoisobutyrate (R03055, EC 3.5.2.2). Catalysed by dihydropyrimidinase: A0U89_15995.
6. (R)-3-Ureidoisobutyrate => (R)-3-Amino-2-methylpropanoate. (R)-3-Ureidoisobutyrate + H2O <=> (R)-3-Amino-2-methylpropanoate + CO2 + Ammonia (R04666, EC 3.5.1.6). Catalysed by beta-ureidopropionase / N-carbamoyl-L-amino-acid hydrolase: A0U89_15980.

[Pyrimidine deoxyribonucleotide biosynthesis, UDP => dTTP (module M00938, complete in this genome)]
1. UDP => dUDP. dUDP + Thioredoxin disulfide + H2O <=> Thioredoxin + UDP (R02018, EC 1.17.4.1). Catalysed by ribonucleoside-diphosphate reductase alpha chain: A0U89_04415, A0U89_12480; ribonucleoside-diphosphate reductase beta chain: A0U89_04425.
2. dUDP <=> dUTP. ATP + dUDP <=> ADP + dUTP (R02331, EC 2.7.4.6). Catalysed by nucleoside-diphosphate kinase: ndk (A0U89_03940).
3. dUTP => dUMP. dUTP + H2O <=> dUMP + Diphosphate (R02100, EC 3.6.1.23). Catalysed by dUTP diphosphatase: A0U89_07395.
4. dUMP => dTMP. 5,10-Methylenetetrahydrofolate + dUMP + NADPH + H+ <=> Tetrahydrofolate + dTMP + NADP+ (R06613, EC 2.1.1.148). Catalysed by thymidylate synthase (FAD): A0U89_10190.
5. dTMP => dTDP. ATP + dTMP <=> ADP + dTDP (R02094, EC 2.7.4.9). Catalysed by dTMP kinase: A0U89_07530.
6. dTDP <=> dTTP. ATP + dTDP <=> ADP + dTTP (R02093, EC 2.7.4.6). Catalysed by nucleoside-diphosphate kinase: ndk.

[Pyrimidine ribonucleotide biosynthesis, UMP => UDP/UTP,CDP/CTP (module M00052, complete in this genome)]
1. UMP <=> UDP. ATP + UMP <=> ADP + UDP (R00158, EC 2.7.4.22). Catalysed by uridylate kinase: pyrH (A0U89_03330).
2. UDP <=> UTP. ATP + UDP <=> ADP + UTP (R00156, EC 2.7.4.6). Catalysed by nucleoside-diphosphate kinase: ndk.
3. UTP => CTP. ATP + UTP + Ammonia <=> ADP + Orthophosphate + CTP (R00571, EC 6.3.4.2). Catalysed by CTP synthase: A0U89_06620. Alternatively: ATP + UTP + L-Glutamine + H2O <=> ADP + Orthophosphate + CTP + L-Glutamate (R00573, EC 6.3.4.2). Catalysed by CTP synthase: A0U89_06620.
4. CTP <=> CDP. ATP + CDP <=> ADP + CTP (R00570, EC 2.7.4.6). Catalysed by nucleoside-diphosphate kinase: ndk.

[Deoxyribonucleotide biosynthesis, ADP/GDP/CDP/UDP => dATP/dGTP/dCTP/dUTP (module M00053, complete in this genome)]
1. ADP => dADP. dADP + Thioredoxin disulfide + H2O <=> Thioredoxin + ADP (R02017, EC 1.17.4.1). Catalysed by ribonucleoside-diphosphate reductase alpha chain: A0U89_04415, A0U89_12480; ribonucleoside-diphosphate reductase beta chain: A0U89_04425.
2. dADP => dATP. ATP + dADP <=> ADP + dATP (R01137, EC 2.7.4.6). Catalysed by nucleoside-diphosphate kinase: ndk.
3. New starting compound: GDP => dGDP. dGDP + Thioredoxin disulfide + H2O <=> GDP + Thioredoxin (R02019, EC 1.17.4.1). Catalysed by ribonucleoside-diphosphate reductase alpha chain: A0U89_04415, A0U89_12480; ribonucleoside-diphosphate reductase beta chain: A0U89_04425.
4. dGDP => dGTP. ATP + dGDP <=> ADP + dGTP (R01857, EC 2.7.4.6). Catalysed by nucleoside-diphosphate kinase: ndk.
5. New starting compound: CDP => dCDP. dCDP + Thioredoxin disulfide + H2O <=> Thioredoxin + CDP (R02024, EC 1.17.4.1). Catalysed by ribonucleoside-diphosphate reductase alpha chain: A0U89_04415, A0U89_12480; ribonucleoside-diphosphate reductase beta chain: A0U89_04425.
6. dCDP <=> dCTP. ATP + dCDP <=> ADP + dCTP (R02326, EC 2.7.4.6). Catalysed by nucleoside-diphosphate kinase: ndk.
7. New starting compound: UDP => dUDP. Reaction R02018 (A0U89_04415, A0U89_12480, A0U89_04425), as in step 1 of module M00938.
8. dUDP <=> dUTP. Reaction R02331 (ndk), as in step 2 of module M00938.

[De novo pyrimidine biosynthesis, glutamine (+ PRPP) => UMP (module M00051, partly present)]
1. L-Glutamine => Carbamoyl phosphate. 2 ATP + L-Glutamine + HCO3- + H2O <=> 2 ADP + Orthophosphate + L-Glutamate + Carbamoyl phosphate (R00575, EC 6.3.5.5). Catalysed by carbamoyl-phosphate synthase large subunit: A0U89_02745; carbamoyl-phosphate synthase small subunit: A0U89_02750.
2. Carbamoyl phosphate => N-Carbamoyl-L-aspartate. Carbamoyl phosphate + L-Aspartate <=> Orthophosphate + N-Carbamoyl-L-aspartate (R01397, EC 2.1.3.2). Catalysed by aspartate carbamoyltransferase catalytic subunit: pyrB (A0U89_11590).
3. N-Carbamoyl-L-aspartate <=> (S)-Dihydroorotate. (S)-Dihydroorotate + H2O <=> N-Carbamoyl-L-aspartate (R01993, EC 3.5.2.3). Catalysed by dihydroorotase: A0U89_04275, A0U89_11595.
4. (S)-Dihydroorotate <=> Orotate. (S)-Dihydroorotate + Quinone <=> Orotate + Hydroquinone (R01868, EC 1.3.5.2). Catalysed by dihydroorotate dehydrogenase: A0U89_05745.
5. Orotate + 5-Phospho-alpha-D-ribose 1-diphosphate <=> Orotidine 5'-phosphate. Orotidine 5'-phosphate + Diphosphate <=> Orotate + 5-Phospho-alpha-D-ribose 1-diphosphate (R01870, EC 2.4.2.10). Catalysed by orotate phosphoribosyltransferase: A0U89_04445.
6. Orotidine 5'-phosphate => UMP. Orotidine 5'-phosphate <=> UMP + CO2 (R00965, EC 4.1.1.23). Catalysed by orotidine-5'-phosphate decarboxylase: A0U89_01700.

[Further reactions]
Uracil => (Z)-3-Ureidoacrylate peracid. Uracil + Reduced FMN + Oxygen <=> (Z)-3-Ureidoacrylate peracid + FMN (R09936, EC 1.14.99.46). Catalysed by flavin reductase: A0U89_02115.
3-Oxopropanoate => 3-Hydroxypropanoate. 3-Hydroxypropanoate + NADP+ <=> 3-Oxopropanoate + NADPH + H+ (R09289, EC 1.1.1.-). Catalysed by 3-hydroxy acid dehydrogenase / malonic semialdehyde reductase: A0U89_00590.
Uracil => UMP. UMP + Diphosphate <=> Uracil + 5-Phospho-alpha-D-ribose 1-diphosphate (R00966, EC 2.4.2.9). Catalysed by uracil phosphoribosyltransferase: A0U89_09580.
UMP => Uridine. UMP + H2O <=> Uridine + Orthophosphate (R00963, EC 3.1.3.5). Catalysed by 5'/3'-nucleotidase: A0U89_10805.
dUMP => dUDP. ATP + dUMP <=> ADP + dUDP (R02098, EC 2.7.4.9). Catalysed by dTMP kinase: A0U89_07530.
dUMP => Deoxyuridine. dUMP + H2O <=> Deoxyuridine + Orthophosphate (R02102, EC 3.1.3.5). Catalysed by 5'/3'-nucleotidase: A0U89_10805.
Deoxyuridine => dUMP. ATP + Deoxyuridine <=> ADP + dUMP (R02099, EC 2.7.1.21). Catalysed by thymidine kinase: A0U89_04585.
dTMP => Thymidine. dTMP + H2O <=> Thymidine + Orthophosphate (R01569, EC 3.1.3.5). Catalysed by 5'/3'-nucleotidase: A0U89_10805.
Thymidine => dTMP. ATP + Thymidine <=> ADP + dTMP (R01567, EC 2.7.1.21). Catalysed by thymidine kinase: A0U89_04585.
dTTP => dTMP. dTTP + H2O <=> dTMP + Diphosphate (R11323, EC 3.6.1.9). Catalysed by nucleoside triphosphate diphosphatase: A0U89_10470.
UTP => UMP. UTP + H2O <=> UMP + Diphosphate (R00662, EC 3.6.1.9). Catalysed by nucleoside triphosphate diphosphatase: A0U89_10470.
CTP => CMP. CTP + H2O <=> CMP + Diphosphate (R00515, EC 3.6.1.9). Catalysed by nucleoside triphosphate diphosphatase: A0U89_10470.
CMP => Cytidine. CMP + H2O <=> Cytidine + Orthophosphate (R00511, EC 3.1.3.5). Catalysed by 5'/3'-nucleotidase: A0U89_10805.
CMP <=> CDP. ATP + CMP <=> ADP + CDP (R00512, EC 2.7.4.25). Catalysed by CMP/dCMP kinase: A0U89_02710.
dCMP => Deoxycytidine. dCMP + H2O <=> Deoxycytidine + Orthophosphate (R01664, EC 3.1.3.5). Catalysed by 5'/3'-nucleotidase: A0U89_10805.
dCMP <=> dCDP. ATP + dCMP <=> ADP + dCDP (R01665, EC 2.7.4.25). Catalysed by CMP/dCMP kinase: A0U89_02710.
2'-Deoxy-5-hydroxymethylcytidine-5'-diphosphate => 2'-Deoxy-5-hydroxymethylcytidine-5'-triphosphate. 2'-Deoxy-5-hydroxymethylcytidine-5'-diphosphate + ATP <=> 2'-Deoxy-5-hydroxymethylcytidine-5'-triphosphate + ADP (R00139, EC 2.7.4.6). Catalysed by nucleoside-diphosphate kinase: ndk.
Deoxycytidine => Deoxyuridine. Deoxycytidine + H2O <=> Deoxyuridine + Ammonia (R02485, EC 3.5.4.5). Catalysed by cytidine deaminase: A0U89_04110.
dCTP => dUTP. dCTP + H2O <=> dUTP + Ammonia (R02325, EC 3.5.4.13). Catalysed by dCTP deaminase: dcd (A0U89_12055).
Cytidine => Uridine. Cytidine + H2O <=> Uridine + Ammonia (R01878, EC 3.5.4.5). Catalysed by cytidine deaminase: A0U89_04110.
2',3'-Cyclic UMP => 3'-UMP. 2',3'-Cyclic UMP + H2O <=> 3'-UMP (R03538, EC 3.1.4.16). Catalysed by 2',3'-cyclic-nucleotide 2'-phosphodiesterase: A0U89_02010.
3'-UMP => Uridine. 3'-UMP + H2O <=> Uridine + Orthophosphate (R01877, EC 3.1.3.6). Catalysed by 5'/3'-nucleotidase: A0U89_10805.
2',3'-Cyclic CMP => 3'-CMP. 2',3'-Cyclic CMP + H2O <=> 3'-CMP (R03929, EC 3.1.4.16). Catalysed by 2',3'-cyclic-nucleotide 2'-phosphodiesterase: A0U89_02010.
3'-CMP => Cytidine. 3'-CMP + H2O <=> Cytidine + Orthophosphate (R02370, EC 3.1.3.6). Catalysed by 5'/3'-nucleotidase: A0U89_10805.

[Modules complete in this genome]
Pyrimidine degradation, uracil => beta-alanine, thymine => 3-aminoisobutanoate (M00046)
Pyrimidine ribonucleotide biosynthesis, UMP => UDP/UTP,CDP/CTP (M00052)
Deoxyribonucleotide biosynthesis, ADP/GDP/CDP/UDP => dATP/dGTP/dCTP/dUTP (M00053)
Pyrimidine deoxyribonucleotide biosynthesis, UDP => dTTP (M00938)
